Organism: Phaeobacter italicus. Proteins placed by automatic annotation (unreviewed entries).

Sub-pathway: S-adenosyl-L-methionine from L-methionine
Step 1 of 1: methionine adenosyltransferase (EC 2.5.1.6). Genes: metK (NIT7321_01197, A0A0H5DEY6)
  L-methionine + ATP + H2O = S-adenosyl-L-methionine + phosphate + diphosphate [RHEA:21080]

Pathway: S-adenosyl-L-methionine biosynthesis (amino-acid biosynthesis) in Phaeobacter italicus.
